A KEGG organism pathway
Organism: Shewanella carassii (Prokaryotes > Bacteria > other Gammaproteobacteria > Shewanella)
Projected from a reference pathway through KEGG orthologs, so not all of it need apply to this organism.
Only part of this genome's gene assignments is listed here.

## Genes
dnaK (TUM17387_29090): molecular chaperone DnaK [K04043]
groL (TUM17387_33140): 60 kDa chaperonin [K04077; EC 5.6.1.7]
htpG (TUM17387_15230): molecular chaperone HtpG [K04079]

This pathway is Integrated stress response (ISR) signaling pathway - Shewanella carassii.
KEGG pathway scaa04156
Class: Cellular Processes > Cell growth and death
